L-proline degradation into L-glutamate in Amycolatopsis vastitatis

Class: Amino-acid degradation. Proteins placed by automatic annotation (unreviewed entries).

Sub-pathway: L-glutamate from L-proline
Step 1 of 2: proline dehydrogenase (EC 1.5.5.2). Genes: CF165_34830 (A0A229STS9)
  L-proline + a quinone = (S)-1-pyrroline-5-carboxylate + a quinol + H(+) [RHEA:23784]
Step 2 of 2: L-glutamate gamma-semialdehyde dehydrogenase (EC 1.2.1.88). Genes: pruA (CF165_34835, A0A229SU67)
  L-glutamate 5-semialdehyde + NAD(+) + H2O = L-glutamate + NADH + 2 H(+) [RHEA:30235]
